A KEGG organism pathway
Organism: Acetivibrio saccincola (Prokaryotes > Bacteria > Clostridia > Acetivibrio)
The steps and any description are KEGG's general ones. This genome's genes are matched to them by orthology.

## Reactions
beta-Alanine => Pantothenate. ATP + (R)-Pantoate + beta-Alanine <=> AMP + Diphosphate + Pantothenate (R02473, EC 6.3.2.1). Catalysed by pantoate--beta-alanine ligase: panC (HVS_09465).
L-Aspartate => beta-Alanine. L-Aspartate <=> beta-Alanine + CO2 (R00489, EC 4.1.1.11). Catalysed by aspartate 1-decarboxylase: panD (HVS_09460).

Name of this pathway: beta-Alanine metabolism - Acetivibrio saccincola
KEGG pathway hsc00410
Class: Metabolism > Metabolism of other amino acids
